One subsystem of Path2Models BMID000000141043, a genome-scale metabolic model of Pantoea vagans (strain C9-1): 23 reactions and 32 genes.
The model assigns no subsystems; reactions are grouped by the KEGG pathway of their KEGG reaction, so a group may be only a fragment of its pathway. Arrows are two-way because the pipeline did not curate directions.

- D-fructofuranose 1,6-bisphosphate(4-) ⇌ D-glyceraldehyde 3-phosphate + glycerone phosphate in the intracellular. D-fructose-1,6-bisphosphate D-glyceraldehyde-3-phosphate-lyase (glycerone-phosphate-forming) (EC 4.1.2.13), encoded by Pvag_1293 or Pvag_2544 or Pvag_3765.
- glycerone phosphate ⇌ D-glyceraldehyde 3-phosphate in the intracellular. D-glyceraldehyde-3-phosphate aldose-ketose-isomerase (EC 5.3.1.1), encoded by Pvag_3159.
- D-glyceraldehyde + glycerone phosphate ⇌ D-fructofuranose 1-phosphate(2-) in the intracellular. D-Fructose 1-phosphate D-glyceraldehyde-3-phosphate-lyase (EC 4.1.2.13), encoded by Pvag_1293 or Pvag_2544 or Pvag_3765.
- 2 H(+) + Protein histidine + D-fructofuranose 1-phosphate(2-) ⇌ beta-D-fructofuranose + Protein N(pi)-phospho-L-histidine in the intracellular. Protein-N(pai)-phosphohistidine:sugar N(pai)-phosphotransferase (EC 2.7.1.69), encoded by Pvag_2041 or Pvag_2043 or Pvag_3766.
- 2 H(+) + Protein histidine + D-sorbitol-6-phosphate ⇌ D-mannitol + Protein N(pi)-phospho-L-histidine in the intracellular. Protein-N(pai)-phosphohistidine:sugar N(pai)-phosphotransferase (EC 2.7.1.69), encoded by Pvag_3337.
- 2 H(+) + D-mannopyranose 6-phosphate(2-) + Protein histidine ⇌ D-mannopyranose + Protein N(pi)-phospho-L-histidine in the intracellular. Protein-N(pai)-phosphohistidine:sugar N(pai)-phosphotransferase (EC 2.7.1.69), encoded by Pvag_1592 or Pvag_1593 or Pvag_1594.
- 2 H(+) + D-glucitol 6-phosphate + Protein histidine ⇌ D-glucitol + Protein N(pi)-phospho-L-histidine in the intracellular. Protein-N(pai)-phosphohistidine:sugar N(pai)-phosphotransferase (EC 2.7.1.69), encoded by Pvag_pPag20073 or Pvag_pPag20074 or Pvag_pPag20101 or Pvag_pPag20103.
- H(+) + D-mannopyranose 6-phosphate(2-) + ADP ⇌ D-mannopyranose + ATP in the intracellular. ATP:D-mannose 6-phosphotransferase (EC 2.7.1.1, 2.7.1.7), encoded by Pvag_1592 or Pvag_1593 or Pvag_1594.
- alpha-D-glucose ⇌ beta-D-fructofuranose in the intracellular. alpha-D-Glucose aldose-ketose-isomerase (EC 5.3.1.5), encoded by Pvag_3274.
- H2O + beta-D-fructofuranose 2-phosphate(2-) ⇌ beta-D-fructofuranose + phosphate in the intracellular. D-Fructose 2-phosphate phosphatase (EC 3.1.3.-), encoded by Pvag_2110.
- H(+) + ADP + beta-D-fructofuranose 6-phosphate(2-) ⇌ beta-D-fructofuranose + ATP in the intracellular. ATP:D-fructose 6-phosphotransferase (EC 2.7.1.1, 2.7.1.4), encoded by Pvag_0326 or Pvag_pPag10156.
- H(+) + ADP + D-fructofuranose 1-phosphate(2-) ⇌ beta-D-fructofuranose + ATP in the intracellular. ATP:D-fructose 1-phosphotransferase (EC 2.7.1.3), encoded by Pvag_2041 or Pvag_2043 or Pvag_3766.
- H(+) + D-fructofuranose 1,6-bisphosphate(4-) + ADP ⇌ ATP + D-fructofuranose 1-phosphate(2-) in the intracellular. ATP:D-fructose-1-phosphate 6-phosphotransferase (EC 2.7.1.56), encoded by Pvag_2042.
- (S)-lactaldehyde + glycerone phosphate ⇌ L-rhamnulose 1-phosphate(2-) in the intracellular. L-Rhamnulose-1-phosphate lactaldehyde-lyase (EC 4.1.2.19), encoded by Pvag_1394.
- H(+) + L-rhamnulose 1-phosphate(2-) + ADP ⇌ L-rhamnulose + ATP in the intracellular. ATP:L-rhamnulose 1-phosphotransferase (EC 2.7.1.5), encoded by Pvag_1396.
- L-rhamnulose ⇌ L-rhamnopyranose in the intracellular. L-Rhamnose ketol-isomerase (EC 5.3.1.14), encoded by Pvag_1395.
- H(+) + D-fructofuranose 1,6-bisphosphate(4-) + ADP ⇌ ATP + beta-D-fructofuranose 6-phosphate(2-) in the intracellular. ATP:D-fructose-6-phosphate 1-phosphotransferase (EC 2.7.1.11), encoded by Pvag_1290 or Pvag_3162 or Pvag_2760 or Pvag_3153.
- H2O + D-fructofuranose 1,6-bisphosphate(4-) ⇌ beta-D-fructofuranose 6-phosphate(2-) + phosphate in the intracellular. D-Fructose-1,6-bisphosphate 1-phosphohydrolase (EC 3.1.3.11), encoded by Pvag_2760 or Pvag_3153 or Pvag_1290 or Pvag_3162.
- H(+) + NADH(2-) + beta-D-fructofuranose 6-phosphate(2-) ⇌ NAD(+) + D-sorbitol-6-phosphate in the intracellular. D-Mannitol-1-phosphate:NAD+ 5-oxidoreductase (EC 1.1.1.140, 1.1.1.17), encoded by Pvag_3336.
- H(+) + NADH(2-) + beta-D-fructofuranose 6-phosphate(2-) ⇌ D-glucitol 6-phosphate + NAD(+) in the intracellular. D-sorbitol-6-phosphate:NAD 2-oxidoreductase (EC 1.1.1.140), encoded by Pvag_pPag20075 or Pvag_pPag20100.
- beta-D-fructofuranose 6-phosphate(2-) ⇌ D-mannopyranose 6-phosphate(2-) in the intracellular. D-mannose-6-phosphate aldose-ketose-isomerase (EC 5.3.1.8), encoded by Pvag_1258.
- H(+) + D-fructofuranose 1,6-bisphosphate(4-) + phosphate ⇌ diphosphate(3-) + beta-D-fructofuranose 6-phosphate(2-) in the intracellular. diphosphate:D-fructose-6-phosphate 1-phosphotransferase (EC 2.7.1.90), encoded by Pvag_1290 or Pvag_2760 or Pvag_3153 or Pvag_3162.
- 2-(alpha-D-mannosyl)-D-glycerate + phosphate ⇌ 2-(alpha-D-mannosyl)-3-phosphonatoglycerate(3-) + H2O in the intracellular. alpha-D-mannosyl-3-phosphoglycerate phosphohydrolase (EC 3.1.3.70), encoded by Pvag_1804.

Subsystem: Fructose and mannose metabolism